Organism: Micromonospora siamensis. Proteins placed by automatic annotation (unreviewed entries).

Sub-pathway: N(2)-acetyl-L-ornithine from L-glutamate
Step 1 of 4: amino-acid N-acetyltransferase (EC 2.3.1.1); glutamate N-acetyltransferase (EC 2.3.1.35). Genes: argJ (GA0074704_2891, A0A1C5I4U9)
  L-glutamate + acetyl-CoA = N-acetyl-L-glutamate + CoA + H(+) [RHEA:24292]
  N(2)-acetyl-L-ornithine + L-glutamate = N-acetyl-L-glutamate + L-ornithine [RHEA:15349]
Step 2 of 4: acetylglutamate kinase (EC 2.7.2.8). Genes: argB (GA0074704_2892, A0A1C5I5C6)
  N-acetyl-L-glutamate + ATP = N-acetyl-L-glutamyl 5-phosphate + ADP [RHEA:14629]
Step 3 of 4: N-acetyl-gamma-glutamyl-phosphate reductase (EC 1.2.1.38). Genes: argC (GA0074704_2890, A0A1C5I4F5)
  N-acetyl-L-glutamate 5-semialdehyde + phosphate + NADP(+) = N-acetyl-L-glutamyl 5-phosphate + NADPH + H(+) [RHEA:21588]
Step 4 of 4: acetylornithine transaminase (EC 2.6.1.11). Genes: argD (GA0074704_2893, A0A1C5I5C4)
  N(2)-acetyl-L-ornithine + 2-oxoglutarate = N-acetyl-L-glutamate 5-semialdehyde + L-glutamate [RHEA:18049]

Sub-pathway: carbamoyl phosphate from bicarbonate
Step 1 of 1: carbamoyl-phosphate synthase (glutamine-hydrolyzing) (EC 6.3.5.5). Genes: carA (GA0074704_2855, A0A1C5I4N2)
  hydrogencarbonate + L-glutamine + 2 ATP + H2O = carbamoyl phosphate + L-glutamate + 2 ADP + phosphate + 2 H(+) [RHEA:18633]
  L-glutamine + H2O = L-glutamate + NH4(+) [RHEA:15889]
Step 1 of 1: carbamoyl-phosphate synthase (glutamine-hydrolyzing) (EC 6.3.5.5); carbamoyl-phosphate synthase (ammonia) (EC 6.3.4.16). Genes: carB (GA0074704_2856, A0A1C5I444)
  hydrogencarbonate + L-glutamine + 2 ATP + H2O = carbamoyl phosphate + L-glutamate + 2 ADP + phosphate + 2 H(+) [RHEA:18633]
  hydrogencarbonate + NH4(+) + 2 ATP = carbamoyl phosphate + 2 ADP + phosphate + 2 H(+) [RHEA:18029]

Sub-pathway: L-arginine from L-ornithine and carbamoyl phosphate
Step 2 of 3: argininosuccinate synthase (EC 6.3.4.5). Genes: argG (GA0074704_2896, A0A1C5I4K2)
  L-citrulline + L-aspartate + ATP = 2-(N(omega)-L-arginino)succinate + AMP + diphosphate + H(+) [RHEA:10932]
Step 3 of 3: argininosuccinate lyase (EC 4.3.2.1). Genes: argH (GA0074704_2897, A0A1C5I4W9)
  2-(N(omega)-L-arginino)succinate = fumarate + L-arginine [RHEA:24020]

Not placed at a step:
Other members. Genes: argR (GA0074704_2895, A0A1C5I4P4)

Pathway: L-arginine biosynthesis (amino-acid biosynthesis) in Micromonospora siamensis.
